IMP biosynthesis via de novo pathway in Mucilaginibacter rubeus

Class: Purine metabolism. Proteins placed by automatic annotation (unreviewed entries).

Sub-pathway: IMP from 5-formamido-1-(5-phospho-D-ribosyl)imidazole-4-carboxamide
Step 1 of 1: IMP cyclohydrolase (EC 3.5.4.10); phosphoribosylaminoimidazolecarboxamide formyltransferase (EC 2.1.2.3). Genes: purH (DEO27_030375, A0A5C1I7W1)
  IMP + H2O = 5-formamido-1-(5-phospho-D-ribosyl)imidazole-4-carboxamide [RHEA:18445]
  (6R)-10-formyltetrahydrofolate + 5-amino-1-(5-phospho-beta-D-ribosyl)imidazole-4-carboxamide = 5-formamido-1-(5-phospho-D-ribosyl)imidazole-4-carboxamide + (6S)-5,6,7,8-tetrahydrofolate [RHEA:22192]

Sub-pathway: N(1)-(5-phospho-D-ribosyl)glycinamide from 5-phospho-alpha-D-ribose 1-diphosphate
Step 2 of 2: phosphoribosylamine--glycine ligase (EC 6.3.4.13). Genes: purD (DEO27_023245, A0A5C1I647)
  5-phospho-beta-D-ribosylamine + glycine + ATP = N(1)-(5-phospho-beta-D-ribosyl)glycinamide + ADP + phosphate + H(+) [RHEA:17453]

Sub-pathway: N(2)-formyl-N(1)-(5-phospho-D-ribosyl)glycinamide from N(1)-(5-phospho-D-ribosyl)glycinamide (10-formyl THF route)
Step 1 of 1: phosphoribosylglycinamide formyltransferase 1 (EC 2.1.2.2). Genes: purN (DEO27_030385, A0A5C1I7X8)
  N(1)-(5-phospho-beta-D-ribosyl)glycinamide + (6R)-10-formyltetrahydrofolate = N(2)-formyl-N(1)-(5-phospho-beta-D-ribosyl)glycinamide + (6S)-5,6,7,8-tetrahydrofolate + H(+) [RHEA:15053]

Sub-pathway: 5-amino-1-(5-phospho-D-ribosyl)imidazole from N(2)-formyl-N(1)-(5-phospho-D-ribosyl)glycinamide
Step 1 of 2: phosphoribosylformylglycinamidine synthase (EC 6.3.5.3). Genes: purL (DEO27_004215, A0A5C1HTP6), purS (DEO27_005365, A0A5C1HWH2)
  N(2)-formyl-N(1)-(5-phospho-beta-D-ribosyl)glycinamide + L-glutamine + ATP + H2O = 2-formamido-N(1)-(5-O-phospho-beta-D-ribosyl)acetamidine + L-glutamate + ADP + phosphate + H(+) [RHEA:17129]
Step 1 of 2: phosphoribosylformylglycinamidine synthase (EC 6.3.5.3); glutaminase (EC 3.5.1.2). Genes: purQ (DEO27_020410, A0A5C1I2S7)
  N(2)-formyl-N(1)-(5-phospho-beta-D-ribosyl)glycinamide + L-glutamine + ATP + H2O = 2-formamido-N(1)-(5-O-phospho-beta-D-ribosyl)acetamidine + L-glutamate + ADP + phosphate + H(+) [RHEA:17129]
  L-glutamine + H2O = L-glutamate + NH4(+) [RHEA:15889]
Step 2 of 2: phosphoribosylformylglycinamidine cyclo-ligase (EC 6.3.3.1). Genes: DEO27_004110 (A0A5C1I9Q9)
  2-formamido-N(1)-(5-O-phospho-beta-D-ribosyl)acetamidine + ATP = 5-amino-1-(5-phospho-beta-D-ribosyl)imidazole + ADP + phosphate + H(+) [RHEA:23032]

Sub-pathway: 5-amino-1-(5-phospho-D-ribosyl)imidazole-4-carboxylate from 5-amino-1-(5-phospho-D-ribosyl)imidazole (N5-CAIR route)
Step 1 of 2: 5-(carboxyamino)imidazole ribonucleotide synthase (EC 6.3.4.18). Genes: purK (DEO27_006905, A0A5C1HXE9)
  5-amino-1-(5-phospho-beta-D-ribosyl)imidazole + hydrogencarbonate + ATP = 5-carboxyamino-1-(5-phospho-D-ribosyl)imidazole + ADP + phosphate + 2 H(+) [RHEA:19317]
Step 2 of 2: 5-(carboxyamino)imidazole ribonucleotide mutase (EC 5.4.99.18). Genes: purE (DEO27_006900, A0A5C1HX78)
  5-carboxyamino-1-(5-phospho-D-ribosyl)imidazole + H(+) = 5-amino-1-(5-phospho-D-ribosyl)imidazole-4-carboxylate [RHEA:13193]

Sub-pathway: 5-amino-1-(5-phospho-D-ribosyl)imidazole-4-carboxamide from 5-amino-1-(5-phospho-D-ribosyl)imidazole-4-carboxylate
Step 1 of 2: phosphoribosylaminoimidazolesuccinocarboxamide synthase (EC 6.3.2.6). Genes: purC (DEO27_012625, A0A5C1I0W5)
  5-amino-1-(5-phospho-D-ribosyl)imidazole-4-carboxylate + L-aspartate + ATP = (2S)-2-[5-amino-1-(5-phospho-beta-D-ribosyl)imidazole-4-carboxamido]succinate + ADP + phosphate + 2 H(+) [RHEA:22628]
Step 2 of 2: adenylosuccinate lyase (EC 4.3.2.2). Genes: purB (DEO27_008640, A0A5C1HZ17)
  (2S)-2-[5-amino-1-(5-phospho-beta-D-ribosyl)imidazole-4-carboxamido]succinate = 5-amino-1-(5-phospho-beta-D-ribosyl)imidazole-4-carboxamide + fumarate [RHEA:23920]
  N(6)-(1,2-dicarboxyethyl)-AMP = fumarate + AMP [RHEA:16853]

Sub-pathway: formate from 10-formyl-5,6,7,8-tetrahydrofolate
Step 1 of 1: formyltetrahydrofolate deformylase (EC 3.5.1.10). Genes: purU (DEO27_001235, A0A5C1HSZ6)
  (6R)-10-formyltetrahydrofolate + H2O = (6S)-5,6,7,8-tetrahydrofolate + formate + H(+) [RHEA:19833]
